Pathway: Taurine and hypotaurine metabolism - Formica exsecta (narrow-headed ant)
KEGG pathway fex00430
Organism: Formica exsecta (narrow-headed ant) (Eukaryotes > Animals > Insects > Hymenoptera)
The steps and any description are KEGG's general ones. This genome's genes are matched to them by orthology.
Class: Metabolism > Metabolism of other amino acids

## Reactions
- L-Cysteine => 3-Sulfino-L-alanine. L-Cysteine + Oxygen <=> 3-Sulfino-L-alanine (R00893, EC 1.13.11.20). Catalysed by cysteine dioxygenase: 115244113.
- L-Cysteate => Taurine. L-Cysteate <=> Taurine + CO2 (R01682, EC 4.1.1.15, 4.1.1.29). Catalysed by glutamate decarboxylase: Gad1 (115242364); sulfinoalanine decarboxylase / aspartate 1-decarboxylase: 115237957, black (115238778).
- Taurine => 5-L-Glutamyl-taurine. (5-L-Glutamyl)-peptide + Taurine <=> Peptide + 5-L-Glutamyl-taurine (R01687, EC 2.3.2.2). Catalysed by gamma-glutamyltranspeptidase / glutathione hydrolase / leukotriene-C4 hydrolase: 115239957, 115244258.
- 3-Sulfino-L-alanine => Hypotaurine. 3-Sulfino-L-alanine <=> Hypotaurine + CO2 (R02466, EC 4.1.1.15, 4.1.1.29). Catalysed by glutamate decarboxylase: Gad1; sulfinoalanine decarboxylase / aspartate 1-decarboxylase: 115237957, black.
- Cysteamine => Hypotaurine. Cysteamine + Oxygen <=> Hypotaurine (R02467, EC 1.13.11.19). Catalysed by cysteamine dioxygenase: 115237060.
